Glycerolipid metabolism in Rhodococcus marinonascens NBRC 14363
Subsystem of EMBL GEMs Rhodococcus marinonascens NBRC 14363, a genome-scale metabolic model of Rhodococcus marinonascens NBRC 14363. It holds 3 reactions and 5 genes.
The model file names no subsystems; reactions are grouped by the subsystem or pathway that their identifiers have in BiGG, VMH, KEGG or MetaCyc, so a group may be only a fragment of its pathway.

1. Alcohol dehydrogenase  glycerol  NADP (ALCD19y), EC 1.1.1.72
   D-Glyceraldehyde + H+ + NADPH -> Glycerol + NADP+  (cytosol)
   Genes: WP_072690035.1

2. Dihydroxyacetone kinase (DHAK), EC 2.7.1.29
   ATP + Dihydroxyacetone -> ADP + Dihydroxyacetone phosphate + H+  (cytosol)
   Genes: WP_072690282.1 or WP_072690290.1

3. D-Glyceraldehyde dehydrogenase (GLYALDDr), EC 1.2.1.3
   D-Glyceraldehyde + H2O + NAD+ -> (R)-Glycerate + 2 H+ + NADH  (cytosol)
   Genes: WP_072687387.1 or WP_072688960.1

Genes: WP_072690035.1, WP_072690282.1, WP_072690290.1, WP_072687387.1, WP_072688960.1